A KEGG organism pathway
Organism: Sus scrofa (pig) (Eukaryotes > Animals > Mammals > Artiodactyla)
Genes are placed on KEGG's reference pathway by orthology. The organism may not use every step.

Reaction sequence 1
Step 1: Propanoyl-CoA => (S)-Methylmalonyl-CoA. ATP + Propanoyl-CoA + HCO3- <=> ADP + Orthophosphate + (S)-Methylmalonyl-CoA (R01859, EC 6.4.1.3). Catalysed by propionyl-CoA carboxylase alpha subunit: PCCA (100524103); propionyl-CoA carboxylase beta subunit: PCCB (100158147).
Step 2: (S)-Methylmalonyl-CoA <=> (R)-Methylmalonyl-CoA. (R)-Methylmalonyl-CoA <=> (S)-Methylmalonyl-CoA (R02765, EC 5.1.99.1). Catalysed by methylmalonyl-CoA/ethylmalonyl-CoA epimerase: MCEE (100037986).
Step 3: (R)-Methylmalonyl-CoA <=> Succinyl-CoA (R00833, EC 5.4.99.2). Catalysed by methylmalonyl-CoA mutase: MMUT (399535).

Reaction sequence 2 (genes listed for only part of it)
Step 1: Propanoyl-CoA <=> Propenoyl-CoA. Electron-transferring flavoprotein + Propanoyl-CoA <=> Reduced electron-transferring flavoprotein + Propenoyl-CoA (R04432, EC 1.3.8.1). Catalysed by butyryl-CoA dehydrogenase: ACADS (396932). Alternatively: Propanoyl-CoA + Oxygen <=> Propenoyl-CoA + Hydrogen peroxide (R12356, EC 1.3.3.6). Catalysed by acyl-CoA oxidase: ACOX1 (100113422), ACOX3 (100523005).
Step 2: Propenoyl-CoA <=> 3-Hydroxypropionyl-CoA. 3-Hydroxypropionyl-CoA <=> Propenoyl-CoA + H2O (R03045, EC 4.2.1.17). Catalysed by enoyl-CoA hydratase: ECHS1 (100156927); enoyl-CoA hydratase / 3-hydroxyacyl-CoA dehydrogenase / 3,2-trans-enoyl-CoA isomerase: EHHADH (448846); enoyl-CoA hydratase / long-chain 3-hydroxyacyl-CoA dehydrogenase: HADHA (397012).
Step 3: 3-Hydroxypropionyl-CoA => 3-Hydroxypropanoate. 3-Hydroxypropanoate + CoA <=> 3-Hydroxypropionyl-CoA + H2O (R03158, EC 3.1.2.4). Catalysed by 3-hydroxyisobutyryl-CoA hydrolase: HIBCH (100514687).
Step 4: 3-Hydroxypropanoate <=> 3-Oxopropanoate. Reaction R01608. No gene is listed for this step.
Step 5: 3-Oxopropanoate => Acetyl-CoA. 3-Oxopropanoate + CoA + NAD+ <=> Acetyl-CoA + CO2 + NADH + H+ (R00705, EC 1.2.1.18, 1.2.1.27). Catalysed by malonate-semialdehyde dehydrogenase (acetylating) / methylmalonate-semialdehyde dehydrogenase: ALDH6A1 (100153301). Alternatively: 3-Oxopropanoate + CoA + NADP+ <=> Acetyl-CoA + CO2 + NADPH + H+ (R00706, EC 1.2.1.18). Catalysed by malonate-semialdehyde dehydrogenase (acetylating) / methylmalonate-semialdehyde dehydrogenase: ALDH6A1.

Further reactions
Propanoyl-CoA <=> Propionyladenylate. Propionyladenylate + CoA <=> AMP + Propanoyl-CoA (R00926, EC 6.2.1.1, 6.2.1.17). Catalysed by acetyl-CoA synthetase: ACSS2 (100153866), ACSS1 (100154828); propionyl-CoA synthetase: ACSS3 (100512104).
Propionyladenylate <=> Propanoate. ATP + Propanoate <=> Diphosphate + Propionyladenylate (R01354, EC 6.2.1.1, 6.2.1.17). Catalysed by acetyl-CoA synthetase: ACSS2, ACSS1; propionyl-CoA synthetase: ACSS3.
Thiamin diphosphate + 2-Oxobutanoate => 2-(alpha-Hydroxypropyl)thiamine diphosphate. 2-Oxobutanoate + Thiamin diphosphate <=> 2-(alpha-Hydroxypropyl)thiamine diphosphate + CO2 (R10996, EC 1.2.4.4). Catalysed by 2-oxoisovalerate dehydrogenase E1 component subunit alpha: BCKDHA (100142666); 2-oxoisovalerate dehydrogenase E1 component subunit beta: BCKDHB (100142669).
2-(alpha-Hydroxypropyl)thiamine diphosphate + Enzyme N6-(lipoyl)lysine <=> Enzyme N6-(S-propyldihydrolipoyl)lysine + Thiamin diphosphate (R10997, EC 1.2.4.4). Catalysed by 2-oxoisovalerate dehydrogenase E1 component subunit alpha: BCKDHA; 2-oxoisovalerate dehydrogenase E1 component subunit beta: BCKDHB.
Enzyme N6-(S-propyldihydrolipoyl)lysine => Enzyme N6-(dihydrolipoyl)lysine + Propanoyl-CoA. Propanoyl-CoA + Enzyme N6-(dihydrolipoyl)lysine <=> CoA + Enzyme N6-(S-propyldihydrolipoyl)lysine (R10998, EC 2.3.1.168). Catalysed by 2-oxoisovalerate dehydrogenase E2 component (dihydrolipoyl transacylase): DBT (100156530).
Enzyme N6-(dihydrolipoyl)lysine => Enzyme N6-(lipoyl)lysine. Enzyme N6-(dihydrolipoyl)lysine + NAD+ <=> Enzyme N6-(lipoyl)lysine + NADH + H+ (R07618, EC 1.8.1.4). Catalysed by dihydrolipoyl dehydrogenase: DLD (397129).
beta-Alanine <=> 3-Oxopropanoate. beta-Alanine + 2-Oxoglutarate <=> 3-Oxopropanoate + L-Glutamate (R00908, EC 2.6.1.19). Catalysed by 4-aminobutyrate aminotransferase / (S)-3-amino-2-methylpropionate transaminase: ABAT (397500).
Acetyl-CoA => Malonyl-CoA. ATP + Acetyl-CoA + HCO3- <=> ADP + Orthophosphate + Malonyl-CoA (R00742, EC 6.4.1.2). Catalysed by acetyl-CoA carboxylase / biotin carboxylase 2: ACACB (100154993); acetyl-CoA carboxylase / biotin carboxylase 1: ACACA (397324).
Malonyl-CoA => Acetyl-CoA. Malonyl-CoA <=> Acetyl-CoA + CO2 (R00233, EC 4.1.1.9). Catalysed by malonyl-CoA decarboxylase: MLYCD (497060).
(S)-Methylmalonyl-CoA => Propanoyl-CoA. (S)-Methylmalonyl-CoA <=> Propanoyl-CoA + CO2 (R00923, EC 4.1.1.-). Catalysed by ethylmalonyl-CoA/methylmalonyl-CoA decarboxylase: ECHDC1 (100512509).
(S)-Methylmalonate semialdehyde => Propanoyl-CoA. (S)-Methylmalonate semialdehyde + CoA + NAD+ <=> Propanoyl-CoA + CO2 + NADH + H+ (R00935, EC 1.2.1.27). Catalysed by malonate-semialdehyde dehydrogenase (acetylating) / methylmalonate-semialdehyde dehydrogenase: ALDH6A1.
Succinate <=> Succinyl-CoA. GTP + Succinate + CoA <=> GDP + Orthophosphate + Succinyl-CoA (R00432, EC 6.2.1.4). Catalysed by succinyl-CoA synthetase alpha subunit: SUCLG1 (399539); succinyl-CoA synthetase beta subunit: SUCLG2 (397026), SUCLA2 (399540).
2-Hydroxybutanoic acid <=> 2-Oxobutanoate. 2-Hydroxybutanoic acid + NAD+ <=> 2-Oxobutanoate + NADH + H+ (R01000, EC 1.1.1.27). Catalysed by L-lactate dehydrogenase: 100153697, LDHC (100502559), LDHB (100621540), LDHB (102161427), LDHA (407245).

Compounds on the reference map, across all species
Acetyl-CoA; Oxaloacetate; Succinate; Thiamin diphosphate; Malonyl-CoA; Succinyl-CoA; beta-Alanine; Propanoyl-CoA; 2-Oxobutanoate; Glycerone phosphate; Propanoate; (S)-Lactate; 3-Oxopropanoate; (S)-Lactaldehyde; Propanal; Acrylic acid; Methylglyoxal; Propane-1,2-diol; (S)-Methylmalonyl-CoA; Propynoate; Lactoyl-CoA; Propenoyl-CoA; 3-Hydroxypropanoate; (R)-Methylmalonyl-CoA; Methylmalonate; 2-Methylcitrate; beta-Alanyl-CoA; Propanoyl phosphate; (Z)-But-2-ene-1,2,3-tricarboxylate; (2S,3R)-3-Hydroxybutane-1,2,3-tricarboxylate; Hydroxyacetone; 3-Hydroxypropionyl-CoA; Propane-1-ol; Propionyladenylate; 2-Hydroxybutanoic acid; 3-Oxopropionyl-CoA; (S)-Methylmalonate semialdehyde; Enzyme N6-(lipoyl)lysine; Enzyme N6-(dihydrolipoyl)lysine; 2-(alpha-Hydroxypropyl)thiamine diphosphate; Enzyme N6-(S-propyldihydrolipoyl)lysine; 2-Methyl-trans-aconitate

This pathway is Propanoate metabolism - Sus scrofa (pig).
KEGG pathway ssc00640
Class: Metabolism > Carbohydrate metabolism

Modules complete in this genome
Propanoyl-CoA metabolism, propanoyl-CoA => succinyl-CoA (M00741)

Related pathways
Glycolysis / Gluconeogenesis; Citrate cycle (TCA cycle); Glycine, serine and threonine metabolism; Cysteine and methionine metabolism; Valine, leucine and isoleucine degradation; beta-Alanine metabolism; Pyruvate metabolism; Pantothenate and CoA biosynthesis
